Carbohydrate-active enzymes of one genome, by CAZy family (locus or protein name [GenBank protein]).
Glycoside Hydrolases (GH) in 19 proteins; GlycosylTransferases (GT) in 36 proteins; Carbohydrate Esterases (CE) in 3 proteins; Carbohydrate-Binding Modules (CBM) in 3 proteins

GH3
  IT972_10035 (NagZ) [QPO07888.1]
GH13
  IT972_06655 [QPO09906.1]
GH23
  IT972_08755 [QPO07648.1]
  IT972_04345 [QPO09485.1]
  IT972_07555 [QPO10047.1]
  IT972_11205 [QPO08107.1]
  IT972_02930 [QPO09212.1]
GH25
  IT972_05385 [QPO09673.1]
GH36
  IT972_05575 [QPO09709.1]
GH42
  IT972_05605 [QPO09715.1]
GH102
  IT972_01760 [QPO09005.1]
GH103
  IT972_01125 [QPO09980.1]
  IT972_07215 [QPO07363.1]
  IT972_05825 [QPO09753.1]
GH108
  IT972_10280 [QPO07933.1]
GH186
  IT972_05235 [QPO09645.1]
GHnc
  IT972_00550 [QPO08784.1]
  IT972_07695 [QPO07450.1]
  IT972_04925 [QPO09586.1]
GT1
  IT972_04995 [QPO09599.1]
  IT972_05015 [QPO09603.1]
GT2
  IT972_11845 [QPO08223.1]
  IT972_14260 [QPO08677.1]
  IT972_02165 [QPO09081.1]
  IT972_11075 [QPO08082.1]
  IT972_01525 [QPO08964.1]
  IT972_05225 (MdoH) [QPO09643.1]
  IT972_02100 [QPO09069.1]
GT2+GTnc
  IT972_02180 [QPO09084.1]
GT4
  IT972_14270 [QPO10106.1]
  IT972_05010 [QPO09602.1]
  IT972_02325 [QPO09101.1]
  IT972_05005 (fragment) [QPO09601.1]
  IT972_10700 [QPO08010.1]
GT14
  IT972_02735 [QPO09176.1]
  IT972_01275 [QPO08919.1]
GT19
  IT972_08845 (LpxB) [QPO07666.1]
GT25
  IT972_00480 [QPO08770.1]
GT28
  IT972_10935 [QPO08056.1]
GT30
  IT972_00685 [QPO08809.1]
  IT972_10695 [QPO08009.1]
GT32
  IT972_05845 [QPO09756.1]
GT51
  IT972_02275 (MtgA) [QPO09996.1]
  IT972_02770 [QPO09183.1]
  IT972_08495 [QPO07598.1]
GT81
  IT972_06660 [QPO09907.1]
GT107+GT107
  IT972_11605 [QPO08177.1]
GT119
  IT972_03420 (RodA) [QPO09307.1]
  IT972_10940 (FtsW) [QPO08057.1]
GTnc
  IT972_01280 [QPO09982.1]
  IT972_01285 [QPO08920.1]
  IT972_05840 [QPO10027.1]
  IT972_05850 [QPO09757.1]
  IT972_14255 [QPO08676.1]
CE4
  IT972_00280 (PuuE) [QPO08732.1]
CE9
  IT972_03720 (NagA) [QPO09365.1]
CE11
  IT972_10885 [QPO08046.1]
CBM50
  IT972_07105 [QPO07343.1]
  IT972_05925 (LysM) [QPO09770.1]
CBM50+CBM50
  IT972_10410 [QPO07956.1]

This is Sulfitobacter sp. B30-2.